EMBL GEMs Chitinophaga eiseniae DSM 22224: Polyprenyl Metabolism
Organism: Chitinophaga eiseniae DSM 22224
3 reactions and 1 gene.
The model file names no subsystems; reactions are grouped by the subsystem or pathway that their identifiers have in BiGG, VMH, KEGG or MetaCyc, so a group may be only a fragment of its pathway.

reaction | equation | compartment | EC | gene rule | PMID
Decaprenyl synthase | Farnesyl diphosphate + 7 Isopentenyl diphosphate → 7 Diphosphate + All trans Decaprenyl diphosphate | cytosol | 2.5.1.91 | WP_078669975.1 | -
Undecaprenyl-diphosphate synthase | Isopentenyl diphosphate + All trans Decaprenyl diphosphate → Diphosphate + Undecaprenyl diphosphate | cytosol | - | WP_078669975.1 | -
2C-methyl-D-erythritol 2,4 cyclodiphosphate dehydratase | 2-C-methyl-D-erythritol 2,4-cyclodiphosphate + H+ → 1-hydroxy-2-methyl-2-(E)-butenyl 4-diphosphate + H2O | cytosol | - | - | -